Type V secretion system in Barnesiella viscericola DSM 18177 C46

Genome GCF_000512915.1 (Bacteroidota); 1 of 4 orthologous groups present.

- TamB, Autotransporter translocation and assembly protein TamB (COG2911): BARVI_RS08425 (WP_025278809.1, 1575 aa), BARVI_RS12400 (WP_084547065.1, 1568 aa)
Not found in this genome: FhaC (COG2831), Hia (COG5295), EstA (COG5571)
